Threonine and Lysine Metabolism in Hyalangium minutum DSM 14724
Subsystem of EMBL GEMs Hyalangium minutum DSM 14724, a genome-scale metabolic model of Hyalangium minutum DSM 14724. It holds 11 reactions and 19 genes.
The model file names no subsystems; reactions are grouped by the subsystem or pathway that their identifiers have in BiGG, VMH, KEGG or MetaCyc, so a group may be only a fragment of its pathway.

- L-Aspartate + ATP <=> 4-Phospho-L-aspartate + ADP in the cytosol. Aspartate kinase (EC 2.7.2.4), encoded by WP_044185480.1 or WP_044191093.1 or WP_044194538.1.
- L-Aspartate 4-semialdehyde + Nicotinamide adenine dinucleotide phosphate + Phosphate <=> 4-Phospho-L-aspartate + H+ + Nicotinamide adenine dinucleotide phosphate - reduced in the cytosol. Aspartate-semialdehyde dehydrogenase (EC 1.2.1.11), encoded by WP_044196162.1.
- L-Allo-threonine + Nicotinamide adenine dinucleotide phosphate <=> L-2-Amino-3-oxobutanoate + H+ + Nicotinamide adenine dinucleotide phosphate - reduced in the cytosol. L-allo-threonine dehydrogenase (EC 1.1.1.381), encoded by WP_044195383.1 or WP_044195615.1.
- L-Homoserine + Nicotinamide adenine dinucleotide phosphate <=> L-Aspartate 4-semialdehyde + H+ + Nicotinamide adenine dinucleotide phosphate - reduced in the cytosol. Homoserine dehydrogenase (NADPH) (EC 1.1.1.3), encoded by WP_044191970.1.
- L-Aspartate 4-semialdehyde + Pyruvate => 2,3-Dihydrodipicolinate + H+ + 2 H2O in the cytosol. Dihydrodipicolinate synthase, encoded by WP_044196748.1.
- 2,3-Dihydrodipicolinate + H+ + Nicotinamide adenine dinucleotide phosphate - reduced => Nicotinamide adenine dinucleotide phosphate + 2,3,4,5-Tetrahydrodipicolinate in the cytosol. Dihydrodipicolinate reductase (NADPH) (EC 1.3.1.26), encoded by WP_044192324.1 or WP_044196745.1.
- H2O + Succinyl-CoA + 2,3,4,5-Tetrahydrodipicolinate => Coenzyme A + N-Succinyl-2-L-amino-6-oxoheptanedioate in the cytosol. Tetrahydrodipicolinate succinylase (EC 2.3.1.117), encoded by WP_044198829.1.
- 2-Oxoglutarate + N-Succinyl-LL-2,6-diaminoheptanedioate <=> L-Glutamate + N-Succinyl-2-L-amino-6-oxoheptanedioate in the cytosol. Succinyldiaminopimelate transaminase (EC 2.6.1.17), encoded by WP_044184827.1 or WP_083969168.1.
- H2O + N-Succinyl-LL-2,6-diaminoheptanedioate => LL-2,6-Diaminoheptanedioate + Succinate in the cytosol. Succinyl-diaminopimelate desuccinylase (EC 3.5.1.18), encoded by WP_044192690.1 or WP_044192965.1 or WP_044198824.1.
- LL-2,6-Diaminoheptanedioate <=> Meso-2,6-Diaminoheptanedioate in the cytosol. Diaminopimelate epimerase (EC 5.1.1.7), encoded by WP_044181320.1.
- Meso-2,6-Diaminoheptanedioate + H+ => CO2 + L-Lysine in the cytosol. Diaminopimelate decarboxylase (EC 4.1.1.20), encoded by WP_044186754.1 or WP_044196750.1.

Genes: WP_044196162.1, WP_044185480.1, WP_044191093.1, WP_044194538.1, WP_044195383.1, WP_044195615.1, WP_044186754.1, WP_044196750.1, WP_044181320.1, WP_044192324.1, WP_044196745.1, WP_044196748.1, WP_044191970.1, WP_044192690.1, WP_044192965.1, WP_044198824.1, WP_044184827.1, WP_083969168.1, WP_044198829.1